Pathway: Histidine metabolism - Malassezia sympodialis
KEGG pathway msym00340
Organism: Malassezia sympodialis (Eukaryotes > Fungi > Basidiomycetes > Malasseziomycetes)
The steps and any description are KEGG's general ones. This genome's genes are matched to them by orthology.
Class: Metabolism > Amino acid metabolism

Histidine biosynthesis, PRPP => histidine (module M00026, partly present):
1) 5-Phospho-alpha-D-ribose 1-diphosphate <=> 1-(5-Phospho-D-ribosyl)-ATP. 1-(5-Phospho-D-ribosyl)-ATP + Diphosphate <=> ATP + 5-Phospho-alpha-D-ribose 1-diphosphate (R01071, EC 2.4.2.17). Catalysed by ATP phosphoribosyltransferase: MSY001_2391.
2) 1-(5-Phospho-D-ribosyl)-ATP => Phosphoribosyl-AMP. 1-(5-Phospho-D-ribosyl)-ATP + H2O <=> Phosphoribosyl-AMP + Diphosphate (R04035, EC 3.6.1.31). Catalysed by phosphoribosyl-ATP pyrophosphohydrolase / phosphoribosyl-AMP cyclohydrolase / histidinol dehydrogenase: MSY001_0225.
3) Phosphoribosyl-AMP => 5-(5-Phospho-D-ribosylaminoformimino)-1-(5-phosphoribosyl)-imidazole-4-carboxamide. Phosphoribosyl-AMP + H2O <=> 5-(5-Phospho-D-ribosylaminoformimino)-1-(5-phosphoribosyl)-imidazole-4-carboxamide (R04037, EC 3.5.4.19). Catalysed by phosphoribosyl-ATP pyrophosphohydrolase / phosphoribosyl-AMP cyclohydrolase / histidinol dehydrogenase: MSY001_0225.
4) 5-(5-Phospho-D-ribosylaminoformimino)-1-(5-phosphoribosyl)-imidazole-4-carboxamide <=> N-(5'-Phospho-D-1'-ribulosylformimino)-5-amino-1-(5''-phospho-D-ribosyl)-4-imidazolecarboxamide (R04640, EC 5.3.1.16). Catalysed by phosphoribosylformimino-5-aminoimidazole carboxamide ribotide isomerase: MSY001_1117.
5) N-(5'-Phospho-D-1'-ribulosylformimino)-5-amino-1-(5''-phospho-D-ribosyl)-4-imidazolecarboxamide => D-erythro-1-(Imidazol-4-yl)glycerol 3-phosphate. N-(5'-Phospho-D-1'-ribulosylformimino)-5-amino-1-(5''-phospho-D-ribosyl)-4-imidazolecarboxamide + L-Glutamine <=> D-erythro-1-(Imidazol-4-yl)glycerol 3-phosphate + 1-(5'-Phosphoribosyl)-5-amino-4-imidazolecarboxamide + L-Glutamate (R04558, EC 4.3.2.10). Catalysed by imidazole glycerol-phosphate synthase: MSY001_0522.
6) D-erythro-1-(Imidazol-4-yl)glycerol 3-phosphate => 3-(Imidazol-4-yl)-2-oxopropyl phosphate. D-erythro-1-(Imidazol-4-yl)glycerol 3-phosphate <=> 3-(Imidazol-4-yl)-2-oxopropyl phosphate + H2O (R03457, EC 4.2.1.19). Catalysed by imidazoleglycerol-phosphate dehydratase: MSY001_2974.
7) 3-(Imidazol-4-yl)-2-oxopropyl phosphate <=> L-Histidinol phosphate. L-Histidinol phosphate + 2-Oxoglutarate <=> 3-(Imidazol-4-yl)-2-oxopropyl phosphate + L-Glutamate (R03243, EC 2.6.1.9). Catalysed by histidinol-phosphate aminotransferase: MSY001_3306.
8) L-Histidinol phosphate => L-Histidinol. Reaction R03013. No gene is listed for this step.
9) L-Histidinol => L-Histidinal. L-Histidinol + NAD+ <=> L-Histidinal + NADH + H+ (R03012, EC 1.1.1.23). Catalysed by phosphoribosyl-ATP pyrophosphohydrolase / phosphoribosyl-AMP cyclohydrolase / histidinol dehydrogenase: MSY001_0225.
10) L-Histidinal => L-Histidine. L-Histidinal + H2O + NAD+ <=> L-Histidine + NADH + H+ (R01163, EC 1.1.1.23). Catalysed by phosphoribosyl-ATP pyrophosphohydrolase / phosphoribosyl-AMP cyclohydrolase / histidinol dehydrogenase: MSY001_0225.

Further reactions:
  Imidazole-4-acetaldehyde => Imidazole-4-acetate. Imidazole-4-acetaldehyde + NAD+ + H2O <=> Imidazole-4-acetate + NADH + H+ (R04065, EC 1.2.1.3). Catalysed by aldehyde dehydrogenase (NAD+): MSY001_1262.
  Carnosine => beta-Alanyl-N(pi)-methyl-L-histidine. S-Adenosyl-L-methionine + Carnosine <=> S-Adenosyl-L-homocysteine + beta-Alanyl-N(pi)-methyl-L-histidine (R02144, EC 2.1.1.22). Catalysed by carnosine N-methyltransferase: MSY001_2811.
